A KEGG organism pathway
Organism: Mycoplasma miroungirhinis (Prokaryotes > Bacteria > Mycoplasmatota > Mycoplasma)
Projected from a reference pathway through KEGG orthologs, so not all of it need apply to this organism.
Only part of this genome's gene assignments is listed here.

[Genes]
- mnmA (HLA92_01185): tRNA-uridine 2-sulfurtransferase [K00566; EC 2.8.1.13]
- thiI (HLA92_01365): tRNA uracil 4-sulfurtransferase [K03151; EC 2.8.1.4]

The pathway described above: Sulfur relay system - Mycoplasma miroungirhinis
KEGG pathway mmio04122
Class: Genetic Information Processing > Folding, sorting and degradation
